Tetrahydrofolate interconversion in Gordonia crocea

Class: One-carbon metabolism. Proteins placed by automatic annotation (unreviewed entries).

Member: glycine hydroxymethyltransferase (EC 2.1.2.1). Genes: glyA (nbrc107697_12360, A0A7I9UVE3)
  (6R)-5,10-methylene-5,6,7,8-tetrahydrofolate + glycine + H2O = (6S)-5,6,7,8-tetrahydrofolate + L-serine [RHEA:15481]
Member: methenyltetrahydrofolate cyclohydrolase (EC 3.5.4.9); methylenetetrahydrofolate dehydrogenase (NADP(+)) (EC 1.5.1.5). Genes: folD (nbrc107697_13270, A0A7I9UVT8)
  (6R)-5,10-methenyltetrahydrofolate + H2O = (6R)-10-formyltetrahydrofolate + H(+) [RHEA:23700]
  (6R)-5,10-methylene-5,6,7,8-tetrahydrofolate + NADP(+) = (6R)-5,10-methenyltetrahydrofolate + NADPH [RHEA:22812]
Other members. Genes: nbrc107697_28740 (A0A7I9V0D8)
